Organism: Parapusillimonas granuli. Proteins placed by automatic annotation (unreviewed entries).

Sub-pathway: L-seryl-tRNA(Sec) from L-serine and tRNA(Sec)
Step 1 of 1: serine--tRNA ligase (EC 6.1.1.11). Genes: serS (H0A72_08070, A0A853FTK9)
  tRNA(Ser) + L-serine + ATP = L-seryl-tRNA(Ser) + AMP + diphosphate + H(+) [RHEA:12292]
  tRNA(Sec) + L-serine + ATP = L-seryl-tRNA(Sec) + AMP + diphosphate + H(+) [RHEA:42580]

Sub-pathway: selenocysteinyl-tRNA(Sec) from L-seryl-tRNA(Sec) (bacterial route)
Step 1 of 1: L-seryl-tRNA(Sec) selenium transferase (EC 2.9.1.1). Genes: selA (H0A72_07225, A0A853G2Y7)
  L-seryl-tRNA(Sec) + selenophosphate + H(+) = L-selenocysteinyl-tRNA(Sec) + phosphate [RHEA:22728]

Pathway: selenocysteinyl-tRNA(Sec) biosynthesis (aminoacyl-trna biosynthesis) in Parapusillimonas granuli.
